# Photosynthesis > photophosphorylation > linear electron flow > ferredoxin-NADP reductase (FNR) activity > FNR membrane-tethering

Organism: Manihot esculenta
Source: MapMan bin assignment (MapMan store resource 540)

Photosynthesis > photophosphorylation > linear electron flow > ferredoxin-NADP reductase (FNR) activity > FNR membrane-tethering > FNR-recruitment protein (TROL) (2):
- LOC110614566 (rhodanese-like domain-containing protein 4, chloroplastic)
- LOC110614706 (rhodanese-like domain-containing protein 4, chloroplastic)

Photosynthesis > photophosphorylation > linear electron flow > ferredoxin-NADP reductase (FNR) activity > FNR membrane-tethering > FNR-interacting protein (TIC62) (1):
- LOC110600754 (protein TIC 62, chloroplastic)

Identifier: 1.1.5.2.2
Parent bin: Photosynthesis > photophosphorylation > linear electron flow > ferredoxin-NADP reductase (FNR) activity
Child terms with annotated genes: Photosynthesis > photophosphorylation > linear electron flow > ferredoxin-NADP reductase (FNR) activity > FNR membrane-tethering > FNR-recruitment protein (TROL) (2); Photosynthesis > photophosphorylation > linear electron flow > ferredoxin-NADP reductase (FNR) activity > FNR membrane-tethering > FNR-interacting protein (TIC62) (1)
